# Inositol phosphate metabolism - Stratiformator vulcanicus
KEGG pathway svp00562
Organism: Stratiformator vulcanicus (Prokaryotes > Bacteria > Planctomycetota > Stratiformator)
Projected from a reference pathway through KEGG orthologs, so not all of it need apply to this organism.
Only part of this genome's gene assignments is listed here.
Class: Metabolism > Carbohydrate metabolism

Reactions:
  1D-myo-Inositol 3-phosphate => myo-Inositol. 1D-myo-Inositol 3-phosphate + H2O <=> myo-Inositol + Orthophosphate (R01187, EC 3.1.3.25). Catalysed by myo-inositol-1(or 4)-monophosphatase: suhB_1 (Pan189_09700), suhB_2 (Pan189_25280).
  Inositol 1-phosphate => myo-Inositol. Inositol 1-phosphate + H2O <=> myo-Inositol + Orthophosphate (R01185, EC 3.1.3.25). Catalysed by myo-inositol-1(or 4)-monophosphatase: suhB_1, suhB_2.
  3-Oxopropanoate => Acetyl-CoA. 3-Oxopropanoate + CoA + NAD+ <=> Acetyl-CoA + CO2 + NADH + H+ (R00705, EC 1.2.1.18, 1.2.1.27). Catalysed by malonate-semialdehyde dehydrogenase (acetylating) / methylmalonate-semialdehyde dehydrogenase: mmsA (Pan189_26440).
  3-Oxopropanoate => Acetyl-CoA. 3-Oxopropanoate + CoA + NADP+ <=> Acetyl-CoA + CO2 + NADPH + H+ (R00706, EC 1.2.1.18). Catalysed by malonate-semialdehyde dehydrogenase (acetylating) / methylmalonate-semialdehyde dehydrogenase: mmsA.
  Glycerone phosphate => D-Glyceraldehyde 3-phosphate. D-Glyceraldehyde 3-phosphate <=> Glycerone phosphate (R01015, EC 5.3.1.1). Catalysed by triosephosphate isomerase (TIM): Pan189_38660.
  myo-Inositol 4-phosphate => myo-Inositol. myo-Inositol 4-phosphate + H2O <=> myo-Inositol + Orthophosphate (R01186, EC 3.1.3.25). Catalysed by myo-inositol-1(or 4)-monophosphatase: suhB_1, suhB_2.
